EMBL GEMs Nocardia mexicana NBRC 108244: 4 hydroxyphenylacetate catabolism
Organism: Nocardia mexicana NBRC 108244
5 reactions and 5 genes.
The model file names no subsystems; reactions are grouped by the subsystem or pathway that their identifiers have in BiGG, VMH, KEGG or MetaCyc, so a group may be only a fragment of its pathway.

1. 4 hydroxyphenylacetate 3 monooxygenase nadh, EC 1.14.14.9
   H+ + NADH + O2 + 4-Hydroxyphenylacetate => H2O + NAD+ + 3-4-Dihydroxyphenylacetate  (cytosol)
   Genes: WP_084519853.1

2. 3 4 dihydroxyphenylacetate 2 3 dioxygenase, EC 1.13.11.15
   O2 + 3-4-Dihydroxyphenylacetate => H+ + 2-Hydroxy-5-carboxymethylmuconate-Semialdehyde  (cytosol)

3. 4 carboxy 2 hydroxymuconate 6 semialdehyde dehydrogenase, EC 1.2.1.60
   H2O + NAD+ + 2-Hydroxy-5-carboxymethylmuconate-Semialdehyde => 2 H+ + NADH + 5-Carboxymethyl-2-hydroxymuconate  (cytosol)
   Genes: WP_068016736.1 or WP_068024471.1

4. 5 carboxymethyl 2 hydroxymuconate delta isomerase, EC 5.3.3.10
   5-Carboxymethyl-2-hydroxymuconate => 5-Carboxy-2-oxohept-3-enedioate  (cytosol)

5. 5 carboxy 2 oxohept 3 enedioate decarboxylation
   H+ + 5-Carboxy-2-oxohept-3-enedioate => CO2 + 2-Hydroxyhepta-2-4-dienedioate  (cytosol)
   Genes: WP_068013782.1 or WP_068014306.1

Genes: WP_068016736.1, WP_068024471.1, WP_084519853.1, WP_068013782.1, WP_068014306.1